Cofactor and Prosthetic Group Biosynthesis in Puniceibacterium sediminis DSM 29052
Subsystem of EMBL GEMs Puniceibacterium sediminis DSM 29052, a genome-scale metabolic model of Puniceibacterium sediminis DSM 29052. It holds 117 reactions and 105 genes.
The model file names no subsystems; reactions are grouped by the subsystem or pathway that their identifiers have in BiGG, VMH, KEGG or MetaCyc, so a group may be only a fragment of its pathway.

reaction | equation | compartment | EC | gene rule | PMID
ADCS: 4-amino-4-deoxychorismate synthase | Chorismate + L-Glutamine → 4-amino-4-deoxychorismate + L-Glutamate | cytosol | 2.6.1.85 | WP_089271986.1 | -
ADCL: 4-aminobenzoate synthase | 4-amino-4-deoxychorismate → 4-Aminobenzoate + H+ + Pyruvate | cytosol | 4.1.3.38 | WP_089271411.1 or WP_089271986.1 | -
DHPS2: Dihydropteroate synthase | 4-Aminobenzoate + 6-hydroxymethyl-dihydropterin pyrophosphate → Dihydropteroate + Diphosphate | cytosol | 2.5.1.15 | WP_089270751.1 | -
DHFS: Dihydrofolate synthase | ATP + Dihydropteroate + L-Glutamate → ADP + 7,8-Dihydrofolate + H+ + Phosphate | cytosol | 6.3.2.17 | WP_089269161.1 or WP_089270751.1 | -
DHFR: Dihydrofolate reductase | 7,8-Dihydrofolate + H+ + NADPH ⇌ NADP+ + 5,6,7,8-Tetrahydrofolate | cytosol | 1.5.1.3 | - | -
DXPS: 1-deoxy-D-xylulose 5-phosphate synthase | Glyceraldehyde 3-phosphate + H+ + Pyruvate → CO2 + 1-deoxy-D-xylulose 5-phosphate | cytosol | 2.2.1.7 | WP_089269209.1 | -
DXPRIi: 1-deoxy-D-xylulose reductoisomerase | 1-deoxy-D-xylulose 5-phosphate + H+ + NADPH → 2-C-methyl-D-erythritol 4-phosphate + NADP+ | cytosol | 1.1.1.267 | WP_089269598.1 | -
MEPCT: 2-C-methyl-D-erythritol 4-phosphate cytidylyltransferase | 2-C-methyl-D-erythritol 4-phosphate + CTP + H+ → 4-(cytidine 5'-diphospho)-2-C-methyl-D-erythritol + Diphosphate | cytosol | 2.7.7.60 | - | -
CDPMEK: 4-(cytidine 5'-diphospho)-2-C-methyl-D-erythritol kinase | 4-(cytidine 5'-diphospho)-2-C-methyl-D-erythritol + ATP → 2-phospho-4-(cytidine 5'-diphospho)-2-C-methyl-D-erythritol + ADP + H+ | cytosol | 2.7.1.148 | WP_089269237.1 | -
MECDPS: 2-C-methyl-D-erythritol 2,4-cyclodiphosphate synthase | 2-phospho-4-(cytidine 5'-diphospho)-2-C-methyl-D-erythritol → 2-C-methyl-D-erythritol 2,4-cyclodiphosphate + CMP | cytosol | 4.6.1.12 | WP_089272547.1 | -
MECDPDH2: 2C-methyl-D-erythritol 2,4 cyclodiphosphate dehydratase | 2-C-methyl-D-erythritol 2,4-cyclodiphosphate + NADH → 1-hydroxy-2-methyl-2-(E)-butenyl 4-diphosphate + H2O + NAD+ | cytosol | - | WP_089269808.1 | -
DMPPS: 1-hydroxy-2-methyl-2-(E)-butenyl 4-diphosphate reductase (dmpp) | H+ + 1-hydroxy-2-methyl-2-(E)-butenyl 4-diphosphate + NADH → Dimethylallyl diphosphate + H2O + NAD+ | cytosol | 1.17.1.2 | WP_089269118.1 or WP_089269191.1 | -
DMATT: Dimethylallyltranstransferase | Dimethylallyl diphosphate + Isopentenyl diphosphate → Geranyl diphosphate + Diphosphate | cytosol | 2.5.1.1 | WP_089269238.1 or WP_089269319.1 | -
GRTT: Geranyltranstransferase | Geranyl diphosphate + Isopentenyl diphosphate → Farnesyl diphosphate + Diphosphate | cytosol | 2.5.1.10 | WP_089269238.1 or WP_089269319.1 | -
HEMEOS: Heme O synthase | Farnesyl diphosphate + H2O + Protoheme → Heme O + Diphosphate | cytosol | 2.5.1.- | WP_089270450.1 | -
OCTDPS: Octaprenyl pyrophosphate synthase | Farnesyl diphosphate + 5 Isopentenyl diphosphate → All-trans-Octaprenyl diphosphate + 5 Diphosphate | cytosol | 2.5.1.90 | WP_089269238.1 | -
DHNAOT: 1,4-dihydroxy-2-naphthoate octaprenyltransferase | 1,4-Dihydroxy-2-naphthoate + All-trans-Octaprenyl diphosphate → 2-Demethylmenaquinone 8 + CO2 + H+ + Diphosphate | cytosol | - | - | -
AMMQT8_2: S-adenosylmethione:2-demethylmenaquinone methyltransferase | 2-Demethylmenaquinone 8 + S-Adenosyl-L-methionine → S-Adenosyl-L-homocysteine + H+ + Menaquinone 8 | cytosol | - | WP_089270354.1 | -
UDCPDPS: Undecaprenyl diphosphate synthase | Farnesyl diphosphate + 8 Isopentenyl diphosphate → 8 Diphosphate + Undecaprenyl diphosphate | cytosol | 2.5.1, 2.5.1.31, 2.5.1. | WP_089269815.1 | -
IPDDI: Isopentenyl-diphosphate D-isomerase | Isopentenyl diphosphate ⇌ Dimethylallyl diphosphate | cytosol | 5.3.3.2 | WP_089269395.1 | -
IPDPS: 1-hydroxy-2-methyl-2-(E)-butenyl 4-diphosphate reductase (ipdp) | H+ + 1-hydroxy-2-methyl-2-(E)-butenyl 4-diphosphate + NADH → H2O + Isopentenyl diphosphate + NAD+ | cytosol | 1.17.1.2 | WP_089269118.1 or WP_089269191.1 | -
PDX5PS: Pyridoxine 5'-phosphate synthase | 1-deoxy-D-xylulose 5-phosphate + NAD+ + O-Phospho-4-hydroxy-L-threonine → CO2 + H+ + 2 H2O + NADH + Pyridoxine 5'-phosphate + Phosphate | cytosol | - | WP_089269185.1 and WP_089269832.1 | -
PDX5POi: Pyridoxine 5'-phosphate oxidase | O2 + Pyridoxine 5'-phosphate → Hydrogen peroxide + Pyridoxal 5'-phosphate | cytosol | 1.4.3.5 | WP_089271064.1 | -
ALATA_D2: D-alanine transaminase | D-Alanine + Pyridoxal 5'-phosphate → Pyridoxamine 5'-phosphate + Pyruvate | cytosol | - | WP_089271767.1 | -
HYPOE: Hypothetical enyme | H2O + Pyridoxamine 5'-phosphate → Phosphate + Pyridoxamine | cytosol | 3.1.3.74 | - | -
PYAM5PO: Pyridoxamine 5'-phosphate oxidase | H2O + O2 + Pyridoxamine 5'-phosphate → Hydrogen peroxide + Ammonium + Pyridoxal 5'-phosphate | cytosol | 1.4.3.5 | WP_089271064.1 | -
ALATA_L2: Alanine transaminase | L-Alanine + Pyridoxal 5'-phosphate → Pyridoxamine 5'-phosphate + Pyruvate | cytosol | - | WP_089271767.1 | -
GLUCYS: Gamma-glutamylcysteine synthetase | ATP + L-Cysteine + L-Glutamate → ADP + Gamma-L-Glutamyl-L-cysteine + H+ + Phosphate | cytosol | 6.3.2.2 | - | -
GTHS: Glutathione synthetase | ATP + Gamma-L-Glutamyl-L-cysteine + Glycine → ADP + Reduced glutathione + H+ + Phosphate | cytosol | 6.3.2.3 | WP_089270176.1 | -
FALGTHLs: Formaldehyde glutathione ligase (spontaneous) | Formaldehyde + Reduced glutathione ⇌ Hydroxymethylglutathione | cytosol | 4.4.1.22 | none (spontaneous) | -
FALDH2: Formaldehyde dehydrogenase | Hydroxymethylglutathione + NAD+ ⇌ S-Formylglutathione + H+ + NADH | cytosol | 1.1.1, 1.1.1.284 | WP_089272127.1 | -
SFGTHi: S-Formylglutathione hydralase | S-Formylglutathione + H2O → Formate + Reduced glutathione + H+ | cytosol | 3.1.2.12 | WP_089269155.1 or WP_089272240.1 | -
GTHOr: Glutathione oxidoreductase | Oxidized glutathione + H+ + NADPH ⇌ 2 Reduced glutathione + NADP+ | cytosol | 1.8.1.7 | WP_089268644.1 | -
GLUTRS: Glutamyl-tRNA synthetase | ATP + L-Glutamate + TRNA (Glu) → AMP + L-Glutamyl-tRNA(Glu) + Diphosphate | cytosol | 6.1.1.24 | WP_089269678.1 or WP_089273498.1 | -
GLUTRR: Glutamyl-tRNA reductase | L-Glutamyl-tRNA(Glu) + H+ + NADPH → L-Glutamate 1-semialdehyde + NADP+ + TRNA (Glu) | cytosol | 1.2.1.70 | - | -
G1SAT: Glutamate-1-semialdehyde aminotransferase | L-Glutamate 1-semialdehyde ⇌ 5-Amino-4-oxopentanoate | cytosol | 5.4.3.8 | - | -
PPBNGS: Porphobilinogen synthase | 2 5-Amino-4-oxopentanoate → H+ + 2 H2O + Porphobilinogen | cytosol | 4.2.1.24 | WP_089271455.1 | -
HMBS: Hydroxymethylbilane synthase | H2O + 4 Porphobilinogen → Hydroxymethylbilane + 4 Ammonium | cytosol | 4.3.1.8 | WP_089268541.1 | -
UPP3S: Uroporphyrinogen-III synthase | Hydroxymethylbilane → H2O + Uroporphyrinogen III | cytosol | 4.2.1.75 | WP_089269865.1 | -
UPP3MT: Uroporphyrinogen methyltransferase | 2 S-Adenosyl-L-methionine + Uroporphyrinogen III → 2 S-Adenosyl-L-homocysteine + Dihydrosirohydrochlorin + H+ | cytosol | 2.1.1.107 | WP_089268908.1 or WP_089269865.1 or WP_089270177.1 or WP_089270324.1 | -
SHCHD2: Sirohydrochlorin dehydrogenase (NAD) | Dihydrosirohydrochlorin + NAD+ → H+ + NADH + Sirohydrochlorin | cytosol | 1.3.1.76 | WP_089268908.1 or WP_089270177.1 or WP_089270324.1 | -
SHCHF: Sirohydrochlorin ferrochelatase | Fe2+ + Sirohydrochlorin → 3 H+ + Siroheme | cytosol | 4.99.1.4 | WP_089268908.1 or WP_089270177.1 or WP_089270324.1 | -
SHCHD3 | Dihydrosirohydrochlorin + NAD+ → H+ + NADH + Sirohydrochlorin 2 | cytosol | - | WP_089270177.1 | -
UPPDC1: Uroporphyrinogen decarboxylase (uroporphyrinogen III) | 4 H+ + Uroporphyrinogen III → 4 CO2 + Coproporphyrinogen III | cytosol | 4.1.1.37 | WP_089268542.1 | -
CPPPGO: Coproporphyrinogen oxidase (O2 required) | Coproporphyrinogen III + 2 H+ + O2 → 2 CO2 + 2 H2O + Protoporphyrinogen IX | cytosol | 1.3.3.3 | WP_089273123.1 | -
PPPGO: Protoporphyrinogen oxidase (aerobic) | 1.5 O2 + Protoporphyrinogen IX → 3 H2O + Protoporphyrin | cytosol | 1.3.3.4 | WP_089269749.1 or WP_089270259.1 or WP_089270744.1 | -
FCLT: Ferrochelatase | Fe2+ + Protoporphyrin → 2 H+ + Protoheme | cytosol | 4.99.1.1 | WP_089269354.1 | -
PPPGO3: Protoporphyrinogen oxidase (anaerobic) | 3 Fumarate + Protoporphyrinogen IX → Protoporphyrin + 3 Succinate | cytosol | 1.3.3.4 | WP_089270744.1 | -
CPPPGO2: Oxygen Independent coproporphyrinogen-III oxidase | 2 S-Adenosyl-L-methionine + Coproporphyrinogen III → 2 CO2 + 2 5'-Deoxyadenosine + 2 L-Methionine + Protoporphyrinogen IX | cytosol | 1.3.99.22 | WP_089269381.1 | -
5DOAN: 5'-deoxyadenosine nuclosidase | 5'-Deoxyadenosine + H2O → 5'-deoxyribose + Adenine | cytosol | - | - | -
OHPBAT: O-Phospho-4-hydroxy-L-threonine:2-oxoglutarate aminotransferase | L-Glutamate + 2-Oxo-3-hydroxy-4-phosphobutanoate ⇌ 2-Oxoglutarate + O-Phospho-4-hydroxy-L-threonine | cytosol | 2.6.1.52 | - | -
4HTHRS: 4-Hydroxy-L-threonine synthase | H2O + O-Phospho-4-hydroxy-L-threonine → 4-Hydroxy-L-threonine + Phosphate | cytosol | 4.2.3.1 | WP_089270454.1 | -
4HTHRK: 4-Hydroxy-L-threonine kinase | 4-Hydroxy-L-threonine + ATP → ADP + H+ + O-Phospho-4-hydroxy-L-threonine | cytosol | 2.7.1 | - | -
AMMQLT8: S-adenosylmethione:2-demthylmenaquinole methyltransferase (menaquinone 8) | 2-Demethylmenaquinol 8 + S-Adenosyl-L-methionine → S-Adenosyl-L-homocysteine + H+ + Menaquinol 8 | cytosol | 2.1.1.163 | WP_089270354.1 or WP_089270877.1 | -
CPMPS: Cyclic pyranopterin monophosphate synthase | GTP + H2O → Cyclic pyranopterin monophosphate + Diphosphate | cytosol | 4.1.99.18 | WP_089269675.1 and WP_089271341.1 | -
MPTS: Molybdopterin synthase | Cyclic pyranopterin monophosphate + Cu2+ + 2 MoaD Protein with thiocarboxylate → 5 H+ + 2 MoaD Protein with carboxylate + Molybdopterin | cytosol | - | WP_089269173.1 and WP_089269174.1 | -
MPTSS: Molybdopterin synthase sulfurylase | ATP + H+ + MoaD Protein with carboxylate → MoaD Protein with bound AMP + Diphosphate | cytosol | - | - | -
MOADSUx: MoaD sulfuration (nadh, assumed) | IscS with bound sulfur + MoaD Protein with bound AMP + NADH → AMP + IscS sulfur acceptor protein + MoaD Protein with thiocarboxylate + NAD+ | cytosol | - | - | -
ICYSDS: ISC Cysteine desulfuration | L-Cysteine + IscS sulfur acceptor protein → L-Alanine + IscS with bound sulfur | cytosol | - | WP_089269711.1 | -
MPTAT: Molybdopterin adenylyltransferase | ATP + H+ + Molybdopterin → Adenylated molybdopterin + Diphosphate | cytosol | 2.7.7.75 | WP_089269219.1 | -
BMOCOS: Bis-molybdenum cofactor synthase | Molybdenum cofactor + Adenylated molybdopterin → AMP + Bis-molybdenum cofactor + Cu2+ | cytosol | - | WP_089269232.1 or WP_089269676.1 | -
BMOGDS1: Bis-molybdopterin guanine dinucleotide synthase (single GDP) | Bis-molybdenum cofactor + GTP + H+ → Bis-molybdopterin mono-guanine dinucleotide + Diphosphate | cytosol | - | WP_089269229.1 or WP_089269230.1 or WP_089269231.1 or (WP_089269230.1 and WP_089269231.1) | -
BMOGDS2: Bis-molybdopterin guanine dinucleotide synthase | Bis-molybdopterin mono-guanine dinucleotide + GTP + H+ → Bis-molybdopterin guanine dinucleotide + Diphosphate | cytosol | - | WP_089269229.1 or WP_089269230.1 or WP_089269231.1 or (WP_089269230.1 and WP_089269231.1) | -
MOCOS: Molybdenum cofactor synthase | 2 H+ + Molybdate + Adenylated molybdopterin → AMP + Cu2+ + H2O + Molybdenum cofactor | cytosol | - | WP_089269232.1 or WP_089269676.1 | -
DB4PS: 3,4-Dihydroxy-2-butanone-4-phosphate synthase | D-Ribulose 5-phosphate → 3,4-dihydroxy-2-butanone 4-phosphate + Formate + H+ | cytosol | 4.1.99.12 | WP_089268604.1 or WP_089269131.1 | -
RBFSa: Riboflavin synthase | 4-(1-D-Ribitylamino)-5-aminouracil + 3,4-dihydroxy-2-butanone 4-phosphate → 6,7-Dimethyl-8-(1-D-ribityl)lumazine + 2 H2O + Phosphate | cytosol | 2.5.1.78 | WP_089268496.1 or WP_089268605.1 or (WP_089268605.1 and WP_089268891.1) | -
RBFSb: Riboflavin synthase | 2 6,7-Dimethyl-8-(1-D-ribityl)lumazine → 4-(1-D-Ribitylamino)-5-aminouracil + Riboflavin | cytosol | 2.5.1.9 | WP_089268605.1 or WP_089268891.1 or (WP_089268605.1 and WP_089268891.1) | -
RBFK: Riboflavin kinase | ATP + Riboflavin → ADP + FMN + H+ | cytosol | 2.7.1.26 | WP_089269027.1 | -
FMNAT: FMN adenylyltransferase | ATP + FMN + H+ → FAD + Diphosphate | cytosol | 2.7.7.2 | WP_089269027.1 | -
FMNRx: FMN reductase | FMN + H+ + NADH → Reduced FMN + NAD+ | cytosol | 1.5.1.42 | WP_089268948.1 or WP_089269540.1 | -
FMNRx2: FMN reductase | FMN + H+ + NADPH → Reduced FMN + NADP+ | cytosol | 1.5.1.39 | WP_089269540.1 | -
DHNCOAS: 1,4-dihydroxy-2-napthoyl-CoA synthase | H+ + O-Succinylbenzoyl-CoA → 1,4-dihydroxy-2-napthoyl-CoA + H2O | cytosol | - | - | -
DHNCOAT: 1,4-dihydroxy-2-napthoyl-CoA thioesterase | 1,4-dihydroxy-2-napthoyl-CoA + H2O → CoA + 1,4-Dihydroxy-2-naphthoate + H+ | cytosol | - | WP_089268959.1 | -
E4PD: Erythrose 4-phosphate dehydrogenase | D-Erythrose 4-phosphate + H2O + NAD+ ⇌ 4-Phospho-D-erythronate + 2 H+ + NADH | cytosol | 1.2.1.72 | WP_089270981.1 | -
PERD: Erythronate 4-phosphate (4per) dehydrogenase | 4-Phospho-D-erythronate + NAD+ ⇌ H+ + NADH + 2-Oxo-3-hydroxy-4-phosphobutanoate | cytosol | 1.1.1.290 | WP_089269500.1 | -
FADRx: FAD reductase | FAD + H+ + NADH → FADH2 + NAD+ | cytosol | 1.5.1.45 | WP_089272347.1 | -
GDPDPK: GDP diphosphokinase | ATP + GDP → AMP + H+ + Guanosine 3',5'-bis(diphosphate) | cytosol | 2.7.6.5 | WP_089269187.1 | -
PPGPPDP: Guanosine-3',5'-bis(diphosphate) 3'-diphosphatase | H2O + Guanosine 3',5'-bis(diphosphate) → GDP + Diphosphate | cytosol | 3.1.7.2 | WP_089269187.1 | -
GTHRDHpp: Glutathione hydralase (periplasmic) | Reduced glutathione + H2O → Cys-Gly + L-Glutamate | periplasm | 3.4.19, 3.4.19.13 | WP_089272202.1 or WP_089272403.1 | -
GTPCI: GTP cyclohydrolase I | GTP + H2O → 2-Amino-4-hydroxy-6-(erythro-1,2,3-trihydroxypropyl)dihydropteridine triphosphate + Formate + H+ | cytosol | 3.5.4.16 | WP_089268678.1 | -
DNTPPA: Dihydroneopterin triphosphate pyrophosphatase | 2-Amino-4-hydroxy-6-(erythro-1,2,3-trihydroxypropyl)dihydropteridine triphosphate + H2O → Dihydroneopterin monophosphate + H+ + Diphosphate | cytosol | 3.6.1.67 | WP_089269012.1 or WP_089269031.1 or WP_089269063.1 or WP_089269365.1 or WP_089269465.1 or WP_089269579.1 | -
DNMPPA: Dihydroneopterin monophosphate dephosphorylase | Dihydroneopterin monophosphate + H2O → Dihydroneopterin + Phosphate | cytosol | 3.6.1.- | WP_089269012.1 or WP_089269063.1 or WP_089269465.1 | -
DHNPA2r: Dihydroneopterin aldolase reversible | Dihydroneopterin ⇌ 6-hydroxymethyl dihydropterin + Glycolaldehyde | cytosol | 4.1.2.25 | WP_089270201.1 | -
HPPK2: 6-hydroxymethyl-dihydropterin pyrophosphokinase | 6-hydroxymethyl dihydropterin + ATP → 6-hydroxymethyl-dihydropterin pyrophosphate + AMP + H+ | cytosol | 2.7.6.3 | WP_089269189.1 | -
GTPCII2: GTP cyclohydrolase II (25drapp) | GTP + 3 H2O → 2,5-Diamino-6-(ribosylamino)-4-(3H)-pyrimidinone 5'-phosphate + Formate + 2 H+ + Diphosphate | cytosol | 3.5.4.25 | WP_089268604.1 or WP_089269131.1 | -
DHPPDA2: Diaminohydroxyphosphoribosylaminopryrimidine deaminase (25drapp) | 2,5-Diamino-6-(ribosylamino)-4-(3H)-pyrimidinone 5'-phosphate + H+ + H2O → 5-Amino-6-(5'-phosphoribosylamino)uracil + Ammonium | cytosol | 3.5.4.26 | WP_089268890.1 | -
APRAUR: 5-amino-6-(5-phosphoribosylamino)uracil reductase | 5-Amino-6-(5'-phosphoribosylamino)uracil + H+ + NADPH → 5-Amino-6-(5'-phosphoribitylamino)uracil + NADP+ | cytosol | 1.1.1.193 | WP_089268890.1 | -
PMDPHT: Pyrimidine phosphatase | 5-Amino-6-(5'-phosphoribitylamino)uracil + H2O → 4-(1-D-Ribitylamino)-5-aminouracil + Phosphate | cytosol | 3.1.3.- | - | -
GTPDPK: GTP diphosphokinase | ATP + GTP → AMP + Guanosine 3'-diphosphate 5'-triphosphate + H+ | cytosol | 2.7.6.5 | WP_089269187.1 | -
GDPTPDP: Guanosine 3'-diphosphate 5'-triphosphate 3'-diphosphatase | Guanosine 3'-diphosphate 5'-triphosphate + H2O → GTP + Diphosphate | cytosol | 3.1.7.2 | WP_089269187.1 | -
HETZK: Hydroxyethylthiazole kinase | 4-Methyl-5-(2-hydroxyethyl)-thiazole + ATP → 4-Methyl-5-(2-phosphoethyl)-thiazole + ADP + H+ | cytosol | 2.7.1.50 | WP_089272347.1 | -
TMPPP: Thiamine-phosphate diphosphorylase | 2-Methyl-4-amino-5-hydroxymethylpyrimidine diphosphate + 4-Methyl-5-(2-phosphoethyl)-thiazole + H+ → Diphosphate + Thiamin monophosphate | cytosol | 2.5.1.3 | WP_089272345.1 | -
TMPK: Thiamine-phosphate kinase | ATP + Thiamin monophosphate → ADP + Thiamine diphosphate | cytosol | 2.7.4.16 | - | -
THMDP: Acidphosphatase | 2 H2O + Thiamine diphosphate → H+ + 2 Phosphate + Thiamin | cytosol | 3.1.3.2 | WP_089274033.1 | -
HMPK1: Hydroxymethylpyrimidine kinase (ATP) | 4-Amino-5-hydroxymethyl-2-methylpyrimidine + ATP → 4-Amino-2-methyl-5-phosphomethylpyrimidine + ADP + H+ | cytosol | 2.7.1.49 | WP_089272344.1 | -
PMPK: Phosphomethylpyrimidine kinase | 4-Amino-2-methyl-5-phosphomethylpyrimidine + ATP → 2-Methyl-4-amino-5-hydroxymethylpyrimidine diphosphate + ADP | cytosol | 2.7.4.7 | WP_089272344.1 | -
ICHORS: Isochorismate synthase | Chorismate ⇌ Isochorismate | cytosol | 5.4.4.2 | WP_089273679.1 | -
ICHORT: Isochorismatase | H2O + Isochorismate → 2,3-Dihydro-2,3-dihydroxybenzoate + Pyruvate | cytosol | 3.3.2.1 | WP_089273683.1 | -
DHBD: 2,3-dihydro-2,3-dihydroxybenzoate dehydrogenase | 2,3-Dihydro-2,3-dihydroxybenzoate + NAD+ ⇌ 2,3-Dihydroxybenzoate + H+ + NADH | cytosol | 1.3.1.28 | WP_089269015.1 or WP_089273689.1 | -
DHBS: 2,3-dihydroxybenzoate adenylate synthase | 2,3-Dihydroxybenzoate + ATP + H+ → (2,3-Dihydroxybenzoyl)adenylate + Diphosphate | cytosol | 2.7.7.58 | WP_089273681.1 | -
ENTCS: Enterochelin synthase | 3 (2,3-Dihydroxybenzoyl)adenylate + 3 L-seryl-AMP → 6 AMP + Enterochelin + 9 H+ | cytosol | - | WP_089272981.1 | -
MOHMT: 3-methyl-2-oxobutanoate hydroxymethyltransferase | 3-Methyl-2-oxobutanoate + H2O + 5,10-Methylenetetrahydrofolate → 2-Dehydropantoate + 5,6,7,8-Tetrahydrofolate | cytosol | 2.1.2.11 | WP_089270129.1 | -
DPR: 2-dehydropantoate 2-reductase | 2-Dehydropantoate + H+ + NADPH → NADP+ + (R)-Pantoate | cytosol | 1.1.1.169 | WP_089269894.1 or WP_089271717.1 | -
PANTS: Pantothenate synthase | Beta-Alanine + ATP + (R)-Pantoate → AMP + H+ + (R)-Pantothenate + Diphosphate | cytosol | 6.3.2.1 | WP_089270128.1 | -
PNTK: Pantothenate kinase | ATP + (R)-Pantothenate → D-4'-Phosphopantothenate + ADP + H+ | cytosol | 2.7.1.33 | WP_089269769.1 | -
PPNCL2: Phosphopantothenate-cysteine ligase | D-4'-Phosphopantothenate + CTP + L-Cysteine → N-((R)-4-Phosphopantothenoyl)-L-cysteine + CMP + H+ + Diphosphate | cytosol | 6.3.2.5 | WP_089270170.1 | -
PPCDC: Phosphopantothenoylcysteine decarboxylase | N-((R)-4-Phosphopantothenoyl)-L-cysteine + H+ → CO2 + Pantetheine 4'-phosphate | cytosol | 4.1.1.36 | WP_089270170.1 | -
PTPATi: Pantetheine-phosphate adenylyltransferase | ATP + H+ + Pantetheine 4'-phosphate → Dephospho-CoA + Diphosphate | cytosol | 2.7.7.3 | WP_089270975.1 | -
DPCOAK: Dephospho-CoA kinase | ATP + Dephospho-CoA → ADP + CoA + H+ | cytosol | 2.7.1.24 | WP_089269389.1 | -
NADDP: NAD diphosphatase | H2O + NAD+ → AMP + 2 H+ + NMN | cytosol | 3.6.1.9 | WP_089268537.1 or WP_089272473.1 | -
NADK: NAD kinase | ATP + NAD+ → ADP + H+ + NADP+ | cytosol | 2.7.1.23 | WP_089271625.1 | -
NADS1: NAD synthase (nh3) | ATP + Deamino-NAD+ + Ammonium → AMP + H+ + NAD+ + Diphosphate | cytosol | 6.3.1.5 | WP_089273506.1 | -
NNAM: Nicotinamidase | H2O + Nicotinamide → Nicotinate + Ammonium | cytosol | 3.5.1.19 | WP_089269447.1 or WP_089273859.1 | -
NAMNPP: Nicotinic acid mononucleotide pyrophosphorylase | ATP + H2O + Nicotinate + 5-Phospho-alpha-D-ribose 1-diphosphate → ADP + Nicotinate D-ribonucleotide + Phosphate + Diphosphate | cytosol | 6.3.4.21 | WP_089269448.1 | -
PYDXK: Pyridoxal kinase | ATP + Pyridoxal → ADP + H+ + Pyridoxal 5'-phosphate | cytosol | 2.7.1.35 | - | -
RNMK: Ribosylnicotinamide kinase | ATP + N Ribosylnicotinamide C11H15N2O5 → ADP + H+ + NMN | cytosol | 2.7.1.22 | WP_089273560.1 | -
SERASr: (L-seryl)adenylate synthase | ATP + H+ + L-Serine ⇌ Diphosphate + L-seryl-AMP | cytosol | - | WP_089273687.1 | -